Organism: Lolium perenne
Source: MapMan bin assignment (PLAZA 5.0)

Genes assigned to this bin (1):
- V3.Lp_chr4_0G4874

MapMan bin: Photosynthesis > photophosphorylation > cytochrome b6/f complex > component PetM/VII
Identifier: 1.1.2.7
Parent bin: Photosynthesis > photophosphorylation > cytochrome b6/f complex
